Proline degradation

Organism: Brassica oleracea
Source: Plant Reactome R-BOL-1119337; GO: L-proline catabolic process (GO:0006562)

Inferred computationally, by protein orthology, from the curated rice pathway; names of forms and residue numbers follow that pathway's proteins.

Part of: Amino acid catabolism

Steps:

(1) 1-pyrroline-5-carboxylate dehydrogenase
Reaction: H2O + 1PYR-5COOH [mitochondrial matrix] + NAD+ [mitochondrial matrix] → NADH [mitochondrial matrix] + L-Glu [mitochondrial matrix]
Catalyst: Aldehyde dehydrogenase [mitochondrial matrix], L-glutamate gamma-semialdehyde dehydrogenase (NAD+) activity (EC 1.2.1.88)
Where:
  1PYR-5COOH = (S)-1-pyrroline-5-carboxylate
  L-Glu = L-glutamate(1-)
  Aldehyde dehydrogenase = any of LOC106336455, Homologues of Aldehyde dehydrogenase, LOC106296445
  Homologues of Aldehyde dehydrogenase = any of Bo3g113750, LOC106311632

Participating genes (4): Bo3g113750, LOC106296445, LOC106311632, LOC106336455